One subsystem of 1307443.5 (emmamglass/Bacterial_Pathogens_GENRE_Database), a genome-scale metabolic model of Fusobacterium hwasookii ChDC F206: 17 reactions and 9 genes.
The model file names no subsystems; reactions are grouped by the subsystem or pathway that their identifiers have in BiGG, VMH, KEGG or MetaCyc, so a group may be only a fragment of its pathway.
Gene identifiers with a prefix, such as fhw:RN87_02010, appear to be sequence matches in KEGG and can belong to other species.

reaction | equation | compartment | EC | gene rule | PMID
(2R,3S)-3-isopropylmalate:NAD+ oxidoreductase | 3-Isopropylmalate + NAD <-> 2-isopropyl-3-oxosuccinate + NADH + H+ | cytosol | 1.1.1.85 | fhw:RN87_02010 | -
(S)-2-acetolactate pyruvate-lyase (carboxylating) | 2 Pyruvate + H+ -> CO2 + (2S)-2-hydroxy-2-methyl-3-oxobutanoate | cytosol | 2.2.1.6, 4.1.3.18 | fhw:RN87_01985 or fhw:RN87_01990 | -
(R)-2,3-Dihydroxy-3-methylbutanoate:NADP+ oxidoreductase (isomerizing) | NADPH + H+ + (2S)-2-hydroxy-2-methyl-3-oxobutanoate <-> NADP + (2R)-2,3-dihydroxy-3-methylbutanoate | cytosol | 1.1.1.86 | fhw:RN87_02020 | -
(R)-2,3-Dihydroxy-3-methylbutanoate hydro-lyase | (2R)-2,3-dihydroxy-3-methylbutanoate -> H2O + 3-Methyl-2-oxobutanoate | cytosol | 4.2.1.9 | fhw:RN87_01975 | -
Valine--Pyruvate Aminotransferase | Pyruvate + L-Valine <-> L-Alanine + 3-Methyl-2-oxobutanoate | cytosol | 2.6.1.66 | bpsc:BBPC_0939 | -
2-Isopropylmalate Synthase | H2O + Acetyl-CoA + 3-Methyl-2-oxobutanoate -> CoA + H+ + 2-Isopropylmalate | cytosol | 2.3.3.13, 4.1.3.12 | fhw:RN87_01995 | -
Isopropylmalate Isomerase | 2-Isopropylmalate <-> H2O + 2-Isopropylmaleate | cytosol | 4.2.1.33 | fhw:RN87_02005 or fhw:RN87_02000 | -
Isopropylmalate Isomerase | 3-Isopropylmalate <-> 2-Isopropylmaleate + H2O | cytosol | 4.2.1.33 | fhw:RN87_02005 or fhw:RN87_02000 | -
(S)-2-Acetolactate methylmutase | (2S)-2-hydroxy-2-methyl-3-oxobutanoate <-> 2-Oxo-3-hydroxyisovalerate | cytosol | 1.1.1.86, 5.4.99.3 | fhw:RN87_02020 | -
(R)-2,3-Dihydroxy-3-methylbutanoate:NADP+ oxidoreductase | NADP + 2,3-Dihydroxy-isovalerate <-> NADPH + H+ + 2-Oxo-3-hydroxyisovalerate | cytosol | 1.1.1.86 | fhw:RN87_02020 | -
(R)-2-Methylmalate Hydro-Lyase | D-Citramalate <-> H2O + Citraconate | cytosol | 4.2.1.35 | fhw:RN87_02005 or fhw:RN87_02000 | -
2-methylmaleate hydratase | Citraconate + H2O <-> D-erythro-3-Methylmalate | cytosol | - | fhw:RN87_02005 or fhw:RN87_02000 | -
(2R,3S)-3-methylmalate:NAD+ oxidoreductase | D-erythro-3-Methylmalate + NAD -> NADH + CO2 + 2-Oxobutyrate | cytosol | 1.1.1.85 | fhw:RN87_02010 | -
Acetolactate Synthase | Pyruvate + H+ + 2-Oxobutyrate <-> CO2 + 2-Aceto-2-hydroxybutanoate | cytosol | 2.2.1.6 | fhw:RN87_01985 or fhw:RN87_01990 | -
(S)-2-Aceto-2-hydroxybutanoate:NADP+ oxidoreductase (isomerizing) | 2-Aceto-2-hydroxybutanoate <-> (R)-3-Hydroxy-3-methyl-2-oxopentanoate | cytosol | 1.1.1.86, 5.4.99.3 | fhw:RN87_02020 | -
(R)-2,3-Dihydroxy-3-methylpentanoate:NADP+ oxidoreductase | NADP + 2,3-Dihydroxy-3-methylvalerate <-> NADPH + H+ + (R)-3-Hydroxy-3-methyl-2-oxopentanoate | cytosol | 1.1.1.86 | fhw:RN87_02020 | -
Dihydroxy-Acid Dehydratase | 2,3-Dihydroxy-3-methylvalerate -> H2O + 3MOP | cytosol | 4.2.1.9 | fhw:RN87_01975 | -

Subsystem: Valine, leucine and isoleucine biosynthesis